# Cell cycle organisation > organelle division

Organism: Sequoiadendron giganteum
Source: MapMan bin assignment (PLAZA 5.0)

Cell cycle organisation > organelle division > plastid division (39):
SEGI_00142, SEGI_00685, SEGI_01868, SEGI_03454, SEGI_04763, SEGI_09179, SEGI_09403, SEGI_13636, SEGI_14403, SEGI_14404, SEGI_16116, SEGI_17925, SEGI_17958, SEGI_18232, SEGI_18696, SEGI_19702, SEGI_20481, SEGI_20639, SEGI_20862, SEGI_21289, SEGI_21633, SEGI_23500, SEGI_24308, SEGI_24738, SEGI_25677,
SEGI_27803, SEGI_28051, SEGI_28231, SEGI_30761, SEGI_32422, SEGI_33639, SEGI_34096, SEGI_34742, SEGI_35369, SEGI_36019, SEGI_37612, SEGI_37805, SEGI_38740, SEGI_40401

Cell cycle organisation > organelle division > mitochondrion and peroxisome division (11):
SEGI_32667, SEGI_21258, SEGI_19994, SEGI_17679, SEGI_17322, SEGI_02470, SEGI_33271, SEGI_03910, SEGI_00824, SEGI_06630, SEGI_37149

Identifier: 13.6
Parent bin: Cell cycle organisation
Child terms with annotated genes: Cell cycle organisation > organelle division > plastid division (39); Cell cycle organisation > organelle division > mitochondrion and peroxisome division (11)
